Lipid IV(A) biosynthesis in Stappia albiluteola

Class: Glycolipid biosynthesis. Proteins placed by automatic annotation (unreviewed entries).

Sub-pathway: lipid IV(A) from (3R)-3-hydroxytetradecanoyl-[acyl-carrier-protein] and UDP-N-acetyl-alpha-D-glucosamine
Step 1 of 6: acyl-[acyl-carrier-protein]--UDP-N-acetylglucosamine O-acyltransferase (EC 2.3.1.129). Genes: lpxA (H2509_05270, A0A839AC69)
  a (3R)-hydroxyacyl-[ACP] + UDP-N-acetyl-alpha-D-glucosamine = a UDP-3-O-[(3R)-3-hydroxyacyl]-N-acetyl-alpha-D-glucosamine + holo-[ACP] [RHEA:67812]
Step 2 of 6: UDP-3-O-acyl-N-acetylglucosamine deacetylase (EC 3.5.1.108). Genes: lpxC (H2509_11760, A0A839ADF1)
  a UDP-3-O-[(3R)-3-hydroxyacyl]-N-acetyl-alpha-D-glucosamine + H2O = a UDP-3-O-[(3R)-3-hydroxyacyl]-alpha-D-glucosamine + acetate [RHEA:67816]
Step 6 of 6: tetraacyldisaccharide 4'-kinase (EC 2.7.1.130). Genes: lpxK (H2509_14675, A0A839AFF7)
  a lipid A disaccharide + ATP = a lipid IVA + ADP + H(+) [RHEA:67840]
